Isopentenyl diphosphate biosynthesis via DXP pathway in Luteipulveratus halotolerans

Class: Isoprenoid biosynthesis. Proteins placed by automatic annotation (unreviewed entries).

Sub-pathway: isopentenyl diphosphate from 1-deoxy-D-xylulose 5-phosphate
Step 1 of 6: 1-deoxy-D-xylulose-5-phosphate reductoisomerase (EC 1.1.1.267). Genes: dxr (VV01_10920, A0A0L6CIW5)
  2-C-methyl-D-erythritol 4-phosphate + NADP(+) = 1-deoxy-D-xylulose 5-phosphate + NADPH + H(+) [RHEA:13717]
Step 3 of 6: 4-(cytidine 5'-diphospho)-2-C-methyl-D-erythritol kinase (EC 2.7.1.148). Genes: ispE (VV01_14080, A0A0L6CJQ4)
  4-CDP-2-C-methyl-D-erythritol + ATP = 4-CDP-2-C-methyl-D-erythritol 2-phosphate + ADP + H(+) [RHEA:18437]
Step 4 of 6: 2-C-methyl-D-erythritol 2,4-cyclodiphosphate synthase (EC 4.6.1.12). Genes: ispF (VV01_15345, A0A0L6CKA4)
  4-CDP-2-C-methyl-D-erythritol 2-phosphate = 2-C-methyl-D-erythritol 2,4-cyclic diphosphate + CMP [RHEA:23864]
Step 5 of 6: (E)-4-hydroxy-3-methylbut-2-enyl-diphosphate synthase (flavodoxin) (EC 1.17.7.3). Genes: ispG (VV01_10905, A0A0L6CIC1)
  (2E)-4-hydroxy-3-methylbut-2-enyl diphosphate + oxidized [flavodoxin] + H2O + 2 H(+) = 2-C-methyl-D-erythritol 2,4-cyclic diphosphate + reduced [flavodoxin] [RHEA:43604]
Step 6 of 6: 4-hydroxy-3-methylbut-2-enyl diphosphate reductase (EC 1.17.7.4). Genes: ispH (VV01_03690, A0A0L6CNE2)
  isopentenyl diphosphate + 2 oxidized [2Fe-2S]-[ferredoxin] + H2O = (2E)-4-hydroxy-3-methylbut-2-enyl diphosphate + 2 reduced [2Fe-2S]-[ferredoxin] + 2 H(+) [RHEA:24488]
  dimethylallyl diphosphate + 2 oxidized [2Fe-2S]-[ferredoxin] + H2O = (2E)-4-hydroxy-3-methylbut-2-enyl diphosphate + 2 reduced [2Fe-2S]-[ferredoxin] + 2 H(+) [RHEA:24825]
